L-lysine degradation via saccharopine pathway in Elaeophora elaphi

Class: Amino-acid degradation. Proteins placed by automatic annotation (unreviewed entries).

Other members. Genes: A0A158Q7H8
